# Vitamin digestion and absorption - Cardiocondyla obscurior
KEGG pathway cobs04977
Organism: Cardiocondyla obscurior (Eukaryotes > Animals > Insects > Hymenoptera)
The steps and any description are KEGG's general ones. This genome's genes are matched to them by orthology.
Only part of this genome's gene assignments is listed here.
Class: Organismal Systems > Digestive system

Interactions and regulation (reference wiring, genes placed by orthology):
Key: -> activation, -| inhibition, => induced expression, =| repressed expression, --- binding, -+- dissociation, ..> indirect effect, -/- lost interaction, ... state change.
Cubn --- 139102272 [AMN]
Cyanocobalamin/Methylcobalamin/Cobamide coenzyme --- Cubn

Genes:
Mrp (139110300): ATP-binding cassette, subfamily C (CFTR/MRP), member 1 [K05665; EC 7.6.2.3]
139108828: scavenger receptor class B member 1 isoform X1 [K13885]
139102015: pancreatic lipase-related protein 2 isoform X1 [K14073; EC 3.1.1.3]
139110264: pancreatic triacylglycerol lipase isoform X1 [K14073; EC 3.1.1.3]
139106945: solute carrier family 19 (thiamine transporter), member 2/3 [K14610]
139113855: solute carrier family 23 (nucleobase transporter), member 1 [K14611]
139107289: MFS transporter, PCFT/HCP family, solute carrier family 46 (folate transporter), member 1 [K14613]
Cubn (139106906): cubilin [K14616]
139108128: solute carrier family 52, riboflavin transporter, member 3-A [K14620]
139109744: phospholipase B1, membrane-associated [K14621; EC 3.1.1.4, 3.1.1.5]
139102272: protein amnionless [K18259]
